Organism: Comamonas aquatica DA1877. Proteins placed by automatic annotation (unreviewed entries).

Sub-pathway: NAD(+) from deamido-NAD(+) (L-Gln route)
Step 1 of 1: NAD(+) synthase (glutamine-hydrolyzing) (EC 6.3.5.1). Genes: nadE (AX13_16245, A0A014P2S8)
  deamido-NAD(+) + L-glutamine + ATP + H2O = L-glutamate + AMP + diphosphate + NAD(+) + H(+) [RHEA:24384]

Sub-pathway: nicotinate D-ribonucleotide from nicotinate
Step 1 of 1: nicotinate phosphoribosyltransferase (EC 6.3.4.21). Genes: pncB (AX13_09045, A0A014NHG4), pncB (AX13_18325, A0A014NLC3)
  5-phospho-alpha-D-ribose 1-diphosphate + nicotinate + ATP + H2O = nicotinate beta-D-ribonucleotide + ADP + phosphate + diphosphate [RHEA:36163]

Pathway: NAD(+) biosynthesis (cofactor biosynthesis) in Comamonas aquatica DA1877.
